Type V secretion system in Ahniella affigens D13

Genome GCF_003015185.1 (Gammaproteobacteria); 1 of 4 orthologous groups present.

- FhaC, Two-partner (type Vb) secretion system  protein, HlyB/FhaC/ShlB/HecB family (COG2831): C7S18_RS18680 (WP_106892988.1, 544 aa)
Not found in this genome: TamB (COG2911), Hia (COG5295), EstA (COG5571)
